CDP-diacylglycerol biosynthesis in Candidatus Westeberhardia cardiocondylae

Class: Phospholipid metabolism. Proteins placed by automatic annotation (unreviewed entries).

Sub-pathway: CDP-diacylglycerol from sn-glycerol 3-phosphate
Step 1 of 3: glycerol-3-phosphate 1-O-acyltransferase (EC 2.3.1.15). Genes: plsB (WEOB_132, A0A0H5C544)
  sn-glycerol 3-phosphate + an acyl-CoA = a 1-acyl-sn-glycero-3-phosphate + CoA [RHEA:15325]
Step 3 of 3: phosphatidate cytidylyltransferase (EC 2.7.7.41). Genes: cdsA (WEOB_357, A0A0H5BX56)
  a 1,2-diacyl-sn-glycero-3-phosphate + CTP + H(+) = a CDP-1,2-diacyl-sn-glycerol + diphosphate [RHEA:16229]
